Glutathione biosynthesis in Pseudoalteromonas luteoviolacea DSM 6061

Class: Sulfur metabolism. Proteins placed by automatic annotation (unreviewed entries).

Sub-pathway: glutathione from L-cysteine and L-glutamate
Step 1 of 2: glutamate--cysteine ligase (EC 6.3.2.2). Genes: gshA (N475_02570, A0A166WPC7)
  L-cysteine + L-glutamate + ATP = gamma-L-glutamyl-L-cysteine + ADP + phosphate + H(+) [RHEA:13285]
Step 2 of 2: glutathione synthase (EC 6.3.2.3). Genes: gshB (N475_07030, A0A162AAM7)
  gamma-L-glutamyl-L-cysteine + glycine + ATP = glutathione + ADP + phosphate + H(+) [RHEA:13557]
